Carbohydrate-active enzymes of one genome, by CAZy family (locus or protein name [GenBank protein]).
Glycoside Hydrolases (GH) in 1 proteins; GlycosylTransferases (GT) in 1 proteins; Polysaccharide Lyases (PL) in 1 proteins; Auxiliary Activitys (AA) in 1 proteins; Carbohydrate-Binding Modules (CBM) in 2 proteins

GH18
  chitinase [AGA16275.1]
GT1
  Egt [AGA16170.1]
PL23
  G216_gp088 (Odv-e66) [AGA16198.1]
AA10
  GP37 [ABV69584.1]
CBM14
  Vp91 [AGA16234.1]
  ORF136 [AGA16292.1]

Name of this entry: Thysanoplusia orichalcea nucleopolyhedrovirus.